Subunit: POLM
Organism: Homo sapiens

Predicted complexes listed under this subunit:
VSTM2A, POLM, ACAD8 [hu.MAP3]
VSTM2A, POLM, FKBP11, ACAD8 [hu.MAP3]
ACADL, FAM161B, POLM, ACAD8 [hu.MAP3]